Cysteine and methionine metabolism - Metabacillus rhizosphaerae
KEGG pathway mrl00270
Organism: Metabacillus rhizosphaerae (Prokaryotes > Bacteria > Bacilli > Metabacillus)
Derived from the reference map by orthology, which does not show that the pathway is active here.
Class: Metabolism > Amino acid metabolism

[Methionine salvage pathway (module M00034, complete in this genome)]
(1) L-Methionine => S-Adenosyl-L-methionine. Orthophosphate + Diphosphate + S-Adenosyl-L-methionine <=> ATP + L-Methionine + H2O (R00177, EC 2.5.1.6). Catalysed by S-adenosylmethionine synthetase: metK (WCV66_10105).
(2) S-Adenosyl-L-methionine => S-Adenosylmethioninamine. S-Adenosyl-L-methionine + H+ <=> S-Adenosylmethioninamine + CO2 (R00178, EC 4.1.1.50). Catalysed by S-adenosylmethionine decarboxylase: speD (WCV66_10770), speD (WCV66_15025).
(3) S-Adenosylmethioninamine => 5'-Methylthioadenosine. S-Adenosylmethioninamine + Putrescine <=> 5'-Methylthioadenosine + Spermidine (R01920, EC 2.5.1.16). Catalysed by spermidine synthase: speE (WCV66_04550), WCV66_05685, speE (WCV66_23120).
(4) 5'-Methylthioadenosine => 5-Methylthio-D-ribose. 5'-Methylthioadenosine + H2O <=> Adenine + 5-Methylthio-D-ribose (R01401, EC 3.2.2.9). Catalysed by adenosylhomocysteine nucleosidase: mtnN (WCV66_11520).
(5) 5-Methylthio-D-ribose => S-Methyl-5-thio-D-ribose 1-phosphate. ATP + 5-Methylthio-D-ribose <=> ADP + S-Methyl-5-thio-D-ribose 1-phosphate (R04143, EC 2.7.1.100). Catalysed by 5-methylthioribose kinase: mtnK (WCV66_21530).
Alternative to steps 4-5: 5'-Methylthioadenosine => S-Methyl-5-thio-D-ribose 1-phosphate. 5'-Methylthioadenosine + Orthophosphate <=> Adenine + S-Methyl-5-thio-D-ribose 1-phosphate (R01402, EC 2.4.2.28). Catalysed by purine-nucleoside/S-methyl-5'-thioadenosine phosphorylase / adenosine deaminase: pgeF (WCV66_20245).
(6) S-Methyl-5-thio-D-ribose 1-phosphate <=> S-Methyl-5-thio-D-ribulose 1-phosphate (R04420, EC 5.3.1.23). Catalysed by methylthioribose-1-phosphate isomerase: mtnA (WCV66_21535).
(7) S-Methyl-5-thio-D-ribulose 1-phosphate => 2,3-Diketo-5-methylthiopentyl-1-phosphate. S-Methyl-5-thio-D-ribulose 1-phosphate <=> 2,3-Diketo-5-methylthiopentyl-1-phosphate + H2O (R07392, EC 4.2.1.109). Catalysed by methylthioribulose-1-phosphate dehydratase: WCV66_21505.
(8) 2,3-Diketo-5-methylthiopentyl-1-phosphate <=> 2-Hydroxy-3-keto-5-methylthiopentenyl-1-phosphate (R07393, EC 5.3.2.5). Catalysed by 2,3-diketo-5-methylthiopentyl-1-phosphate enolase: mtnW (WCV66_21515).
(9) 2-Hydroxy-3-keto-5-methylthiopentenyl-1-phosphate => 1,2-Dihydroxy-5-(methylthio)pent-1-en-3-one. 2-Hydroxy-3-keto-5-methylthiopentenyl-1-phosphate + H2O <=> 1,2-Dihydroxy-5-(methylthio)pent-1-en-3-one + Orthophosphate (R07394, EC 3.1.3.87). Catalysed by 2-hydroxy-3-keto-5-methylthiopentenyl-1-phosphate phosphatase: mtnX (WCV66_21510).
(10) 1,2-Dihydroxy-5-(methylthio)pent-1-en-3-one => 4-Methylthio-2-oxobutanoic acid. 1,2-Dihydroxy-5-(methylthio)pent-1-en-3-one + Oxygen <=> 4-Methylthio-2-oxobutanoic acid + Formate (R07364, EC 1.13.11.54). Catalysed by 1,2-dihydroxy-3-keto-5-methylthiopentene dioxygenase: WCV66_21500.
(11) 4-Methylthio-2-oxobutanoic acid <=> L-Methionine. L-Glutamine + 4-Methylthio-2-oxobutanoic acid <=> 2-Oxoglutaramate + L-Methionine (R12507, EC 2.6.1.117). Catalysed by L-glutamine---4-(methylsulfanyl)-2-oxobutanoate aminotransferase: WCV66_21520.

[Methionine biosynthesis, aspartate => homoserine => methionine (module M00017, complete in this genome)]
(1) L-Aspartate => 4-Phospho-L-aspartate. ATP + L-Aspartate <=> ADP + 4-Phospho-L-aspartate (R00480, EC 2.7.2.4). Catalysed by aspartate kinase: WCV66_01110, WCV66_10930, dapG (WCV66_19540).
(2) 4-Phospho-L-aspartate => L-Aspartate 4-semialdehyde. L-Aspartate 4-semialdehyde + Orthophosphate + NADP+ <=> 4-Phospho-L-aspartate + NADPH + H+ (R02291, EC 1.2.1.11). Catalysed by aspartate-semialdehyde dehydrogenase: asd (WCV66_19545).
(3) L-Aspartate 4-semialdehyde <=> L-Homoserine. L-Homoserine + NAD+ <=> L-Aspartate 4-semialdehyde + NADH + H+ (R01773, EC 1.1.1.3). Catalysed by homoserine dehydrogenase: WCV66_07895. Alternatively: L-Homoserine + NADP+ <=> L-Aspartate 4-semialdehyde + NADPH + H+ (R01775, EC 1.1.1.3). Catalysed by homoserine dehydrogenase: WCV66_07895.
(4) L-Homoserine <=> O-Succinyl-L-homoserine. Succinyl-CoA + L-Homoserine <=> CoA + O-Succinyl-L-homoserine (R01777, EC 2.3.1.46). Catalysed by homoserine O-succinyltransferase/O-acetyltransferase: metA (WCV66_13890).
(5) O-Succinyl-L-homoserine => L-Cystathionine. O-Succinyl-L-homoserine + L-Cysteine <=> L-Cystathionine + Succinate (R03260, EC 2.5.1.48). Catalysed by cystathionine gamma-synthase: WCV66_25405.
(6) From the product of step 3: L-Homoserine => O-Phospho-L-homoserine. ATP + L-Homoserine <=> ADP + O-Phospho-L-homoserine (R01771, EC 2.7.1.39). Catalysed by homoserine kinase: thrB (WCV66_07905).
(7) O-Phospho-L-homoserine => L-Cystathionine. Reaction R13363. No gene is listed for this step.
(8) L-Cystathionine => L-Homocysteine. L-Cystathionine + H2O <=> L-Homocysteine + Ammonia + Pyruvate (R01286, EC 4.4.1.13). Catalysed by cysteine-S-conjugate beta-lyase: metC (WCV66_25400); cysteine-S-conjugate beta-lyase: WCV66_08210.
(9) L-Homocysteine => L-Methionine. 5-Methyltetrahydrofolate + L-Homocysteine <=> Tetrahydrofolate + L-Methionine (R00946, EC 2.1.1.13). Catalysed by 5-methyltetrahydrofolate--homocysteine methyltransferase: metH (WCV66_26015); methionine synthase / methylenetetrahydrofolate reductase (NADH): WCV66_26010. Alternatively: 5-Methyltetrahydropteroyltri-L-glutamate + L-Homocysteine <=> Tetrahydropteroyltri-L-glutamate + L-Methionine (R04405, EC 2.1.1.14). Catalysed by 5-methyltetrahydropteroyltriglutamate--homocysteine methyltransferase: metE (WCV66_18795).

[Cysteine biosynthesis, serine => cysteine (module M00021, complete in this genome)]
(1) L-Serine <=> O-Acetyl-L-serine. L-Serine + Acetyl-CoA <=> O-Acetyl-L-serine + CoA (R00586, EC 2.3.1.30). Catalysed by serine O-acetyltransferase: cysE (WCV66_02895).
(2) O-Acetyl-L-serine + Hydrogen sulfide => L-Cysteine. O-Acetyl-L-serine + Hydrogen sulfide <=> L-Cysteine + Acetate (R00897, EC 2.5.1.47). Catalysed by cysteine synthase: cysK (WCV66_03075).

[Cysteine biosynthesis, methionine => cysteine (module M00609, partly present)]
(1) L-Methionine => S-Adenosyl-L-methionine. Reaction R00177 (metK), as in step 1 of module M00034.
(2) S-Adenosyl-L-methionine => S-Adenosyl-L-homocysteine. Reaction R10404. No gene is listed for this step.
(3) S-Adenosyl-L-homocysteine => S-Ribosyl-L-homocysteine. S-Adenosyl-L-homocysteine + H2O <=> S-Ribosyl-L-homocysteine + Adenine (R00194, EC 3.2.2.9). Catalysed by adenosylhomocysteine nucleosidase: mtnN.
(4) S-Ribosyl-L-homocysteine => L-Homocysteine. S-Ribosyl-L-homocysteine <=> (S)-4,5-Dihydroxypentane-2,3-dione + L-Homocysteine (R01291, EC 4.4.1.21). Catalysed by S-ribosylhomocysteine lyase: WCV66_10030.
(5) L-Homocysteine => L-Cystathionine. Reaction R10305. No gene is listed for this step.
(6) L-Cystathionine <=> L-Cysteine. Reaction R01001. No gene is listed for this step.

[Further reactions]
L-Methionine => Methanethiol. L-Methionine + H2O <=> Methanethiol + Ammonia + 2-Oxobutanoate (R00654, EC 4.4.1.11). Catalysed by methionine-gamma-lyase: megL (WCV66_01315), WCV66_05295.
Methanethiol => L-Methionine. O-Acetyl-L-homoserine + Methanethiol <=> L-Methionine + Acetate (R00651, EC 2.5.1.49). Catalysed by O-acetylhomoserine (thiol)-lyase: WCV66_07740.
5'-Methylthioadenosine => 5'-S-Methyl-5'-thioinosine. 5'-Methylthioadenosine + H2O <=> 5'-S-Methyl-5'-thioinosine + Ammonia (R09660, EC 3.5.4.31). Catalysed by 5-methylthioadenosine/S-adenosylhomocysteine deaminase: WCV66_14765.
1,2-Dihydroxy-5-(methylthio)pent-1-en-3-one => 3-(Methylthio)propanoate. 1,2-Dihydroxy-5-(methylthio)pent-1-en-3-one + Oxygen <=> 3-(Methylthio)propanoate + Formate + CO (R07363, EC 1.13.11.53). Catalysed by 1,2-dihydroxy-3-keto-5-methylthiopentene dioxygenase: WCV66_21500.
L-Homocysteine => L-Methionine. S-Methyl-L-methionine + L-Homocysteine <=> 2 L-Methionine (R11063, EC 2.1.1.10). Catalysed by homocysteine S-methyltransferase: mmuM (WCV66_03710).
S-Inosyl-L-homocysteine => S-Adenosyl-L-homocysteine. S-Adenosyl-L-homocysteine + H2O <=> S-Inosyl-L-homocysteine + Ammonia (R00193, EC 3.5.4.28). Catalysed by 5-methylthioadenosine/S-adenosylhomocysteine deaminase: WCV66_14765.
L-Homoserine => O-Acetyl-L-homoserine. Acetyl-CoA + L-Homoserine <=> CoA + O-Acetyl-L-homoserine (R01776, EC 2.3.1.31). Catalysed by homoserine O-succinyltransferase/O-acetyltransferase: metA.
O-Acetyl-L-homoserine => L-Homocysteine. O-Acetyl-L-homoserine + Hydrogen sulfide <=> L-Homocysteine + Acetate (R01287, EC 2.5.1.49). Catalysed by O-acetylhomoserine (thiol)-lyase: WCV66_07740.
O-Acetyl-L-homoserine => L-Homocysteine. O-Acetyl-L-homoserine + Thiosulfate + Thioredoxin + H+ <=> L-Homocysteine + Sulfite + Thioredoxin disulfide + Acetate (R02026). Catalysed by cystathionine gamma-synthase: WCV66_25405; O-acetylhomoserine (thiol)-lyase: WCV66_07740.
O-Acetyl-L-homoserine => L-Cystathionine. O-Acetyl-L-homoserine + L-Cysteine <=> L-Cystathionine + Acetate (R03217, EC 2.5.1.48). Catalysed by cystathionine gamma-synthase: WCV66_25405.
O-Succinyl-L-homoserine => 2-Oxobutanoate. O-Succinyl-L-homoserine + H2O <=> 2-Oxobutanoate + Succinate + Ammonia (R00999, EC 2.5.1.48). Catalysed by cystathionine gamma-synthase: WCV66_25405.
2-Oxobutanoate <=> (S)-2-Aminobutanoate. (S)-2-Aminobutanoate + 2-Oxoglutarate <=> 2-Oxobutanoate + L-Glutamate (R10991, EC 2.6.1.42). Catalysed by branched-chain amino acid aminotransferase: WCV66_14660.
O-Succinyl-L-homoserine => L-Homocysteine. O-Succinyl-L-homoserine + Hydrogen sulfide <=> L-Homocysteine + Succinate (R01288, EC 2.5.1.48). Catalysed by cystathionine gamma-synthase: WCV66_25405.
L-Cysteine <=> Pyruvate. L-Cysteine + H2O <=> Hydrogen sulfide + Pyruvate + Ammonia (R00782, EC 4.4.1.13). Catalysed by cysteine-S-conjugate beta-lyase: metC; cysteine-S-conjugate beta-lyase: WCV66_08210.
Mercaptopyruvate => 3-Mercaptolactate. 3-Mercaptolactate + NAD+ <=> Mercaptopyruvate + NADH + H+ (R03104, EC 1.1.1.27). Catalysed by L-lactate dehydrogenase: WCV66_11970.
Mercaptopyruvate => Pyruvate. Mercaptopyruvate + Thioredoxin <=> Hydrogen sulfide + Pyruvate + Thioredoxin disulfide (R03105, EC 2.8.1.2). Catalysed by thiosulfate/3-mercaptopyruvate sulfurtransferase: WCV66_16210.
D-Cysteine => Pyruvate. D-Cysteine + H2O <=> Hydrogen sulfide + Ammonia + Pyruvate (R01874, EC 4.4.1.15). Catalysed by D-cysteine desulfhydrase: WCV66_05320.
L-Cystine => Thiocysteine. L-Cystine + H2O <=> Pyruvate + Ammonia + Thiocysteine (R02408, EC 4.4.1.13). Catalysed by cysteine-S-conjugate beta-lyase: metC; cysteine-S-conjugate beta-lyase: WCV66_08210.
L-Serine => Dehydroalanine. L-Serine <=> Dehydroalanine + H2O (R00590, EC 4.3.1.17). Catalysed by L-serine dehydratase: sdaAA (WCV66_22270), sdaAB (WCV66_22275).
O-Phospho-L-serine <=> 3-Phosphonooxypyruvate. O-Phospho-L-serine + 2-Oxoglutarate <=> 3-Phosphonooxypyruvate + L-Glutamate (R04173, EC 2.6.1.52). Catalysed by phosphoserine aminotransferase: serC (WCV66_26535).
3-Phosphonooxypyruvate <=> 3-Phospho-D-glycerate. 3-Phospho-D-glycerate + NAD+ <=> 3-Phosphonooxypyruvate + NADH + H+ (R01513, EC 1.1.1.95). Catalysed by D-3-phosphoglycerate dehydrogenase / 2-oxoglutarate reductase: serA (WCV66_13195), WCV66_15820, WCV66_15920, WCV66_18255.
O-Phospho-L-serine => L-Cysteine. O-Phospho-L-serine + Hydrogen sulfide <=> L-Cysteine + Orthophosphate (R07274, EC 2.5.1.47). Catalysed by cysteine synthase: cysK.
L-Methionine S-oxide => L-Methionine. L-Methionine + Thioredoxin disulfide + H2O <=> L-Methionine S-oxide + Thioredoxin (R02025, EC 1.8.4.14). Catalysed by L-methionine (R)-S-oxide reductase: WCV66_10485.
(2R)-3-Sulfolactate <=> 3-Sulfopyruvate. (2R)-3-Sulfolactate + NAD+ <=> 3-Sulfopyruvate + NADH + H+ (R07136, EC 1.1.1.37). Catalysed by malate dehydrogenase: mdh (WCV66_10715).

[Modules complete in this genome]
Cysteine biosynthesis, serine => cysteine (M00021)
Methionine salvage pathway (M00034)
Methionine biosynthesis, aspartate => homoserine => methionine (M00017)
